AGORA2 Enterobacter hormaechei ATCC 49162: Fatty acid synthesis
Organism: Enterobacter hormaechei ATCC 49162
132 reactions and 14 genes.

1. 10-methyl-trans-undec-2-enoyl-ACPNAD+ oxidoreductase (A-specific) (EAR10M11x), EC 1.3.1.9
   10-methyl-trans-undec-2-enoyl-ACP + proton + Nicotinamide adenine dinucleotide - reduced → 10-methyl-undecanoyl-ACP + Nicotinamide adenine dinucleotide  (cytosol)
   Genes: BH712_RS01560

2. 10-methyl-undecanoyl-ACPmalonyl-[acyl-carrier-protein] C-acyltransferase (decarboxylating) (3OAS10M11), EC 2.3.1.41
   10-methyl-undecanoyl-ACP + proton + Malonyl-[acyl-carrier protein] → 12-methyl-3-oxo-tridecanoyl-ACP + acyl carrier protein + Carbon dioxide  (cytosol)
   Genes: BH712_RS05470 and BH712_RS05450

3. 12-methyl-3-oxo-tridecanoyl-ACPNADP+ oxidoreductase (3OAR12M13), EC 1.1.1.100
   12-methyl-3-oxo-tridecanoyl-ACP + proton + Nicotinamide adenine dinucleotide phosphate - reduced ⇌ 12-methyl-3-hydroxy-tridecanoyl-ACP + Nicotinamide adenine dinucleotide phosphate  (cytosol)
   Genes: BH712_RS22035 or BH712_RS16485 or BH712_RS05460

4. Fatty-acyl-ACP synthase (n-C14:0ACP), reversed (FAS140ACPrev)
   acyl carrier protein + Carbon dioxide + Water + Myristoyl-ACP (n-C14:0ACP) + 2 Nicotinamide adenine dinucleotide phosphate → Dodecanoyl-ACP (n-C12:0ACP) + 3 proton + Malonyl-[acyl-carrier protein] + 2 Nicotinamide adenine dinucleotide phosphate - reduced  (cytosol)

5. 3-oxoacyl-[acyl-carrier-protein] synthase (n-C14:0) (3OAS140), EC 2.3.1.41
   Dodecanoyl-ACP (n-C12:0ACP) + proton + Malonyl-[acyl-carrier protein] → 3-Oxotetradecanoyl-[acyl-carrier protein] + acyl carrier protein + Carbon dioxide  (cytosol)
   Genes: (BH712_RS05450 and BH712_RS05470) or BH712_RS17000

6. 3-oxoacyl-[acyl-carrier-protein] reductase (n-C14:0) (3OAR140), EC 1.1.1.100
   3-Oxotetradecanoyl-[acyl-carrier protein] + proton + Nicotinamide adenine dinucleotide phosphate - reduced ⇌ (R)-3-Hydroxytetradecanoyl-[acyl-carrier protein] + Nicotinamide adenine dinucleotide phosphate  (cytosol)
   Genes: BH712_RS22035 or BH712_RS16485 or BH712_RS05460

7. 3-hydroxyacyl-[acyl-carrier-protein] dehydratase (n-C14:0) (3HAD140), EC 4.2.1.59
   (R)-3-Hydroxytetradecanoyl-[acyl-carrier protein] → Water + trans-Tetradec-2-enoyl-[acyl-carrier protein]  (cytosol)

8. enoyl-[acyl-carrier-protein] reductase (NADH) (n-C14:0) (EAR140x), EC 1.3.1.9
   proton + Nicotinamide adenine dinucleotide - reduced + trans-Tetradec-2-enoyl-[acyl-carrier protein] → Myristoyl-ACP (n-C14:0ACP) + Nicotinamide adenine dinucleotide  (cytosol)
   Genes: BH712_RS01560

9. 3-oxoacyl-[acyl-carrier-protein] synthase (n-C16:0) (3OAS160), EC 2.3.1.41
   proton + Malonyl-[acyl-carrier protein] + Myristoyl-ACP (n-C14:0ACP) → 3-Oxohexadecanoyl-[acyl-carrier protein] + acyl carrier protein + Carbon dioxide  (cytosol)
   Genes: (BH712_RS05450 and BH712_RS05470) or BH712_RS17000

10. 3-oxoacyl-[acyl-carrier-protein] reductase (n-C16:0) (3OAR160), EC 1.1.1.100
   3-Oxohexadecanoyl-[acyl-carrier protein] + proton + Nicotinamide adenine dinucleotide phosphate - reduced ⇌ R-3-hydroxypalmitoyl-[acyl-carrier protein] + Nicotinamide adenine dinucleotide phosphate  (cytosol)
   Genes: BH712_RS05460 or BH712_RS16485 or BH712_RS22035

11. 3-hydroxyacyl-[acyl-carrier-protein] dehydratase (n-C16:0) (3HAD160), EC 4.2.1.59
   R-3-hydroxypalmitoyl-[acyl-carrier protein] → Water + trans-Hexadec-2-enoyl-[acyl-carrier protein]  (cytosol)

12. enoyl-[acyl-carrier-protein] reductase (NADH) (n-C16:0) (EAR160x), EC 1.3.1.9
   proton + Nicotinamide adenine dinucleotide - reduced + trans-Hexadec-2-enoyl-[acyl-carrier protein] → Nicotinamide adenine dinucleotide + Palmitoyl-ACP (n-C16:0ACP)  (cytosol)
   Genes: BH712_RS01560

13. 3-oxoacyl-[acyl-carrier-protein] synthase (n-C18:0) (3OAS180), EC 2.3.1.41
   proton + Malonyl-[acyl-carrier protein] + Palmitoyl-ACP (n-C16:0ACP) → 3-Oxooctadecanoyl-[acyl-carrier protein] + acyl carrier protein + Carbon dioxide  (cytosol)
   Genes: BH712_RS05450 and BH712_RS05470

14. 3-oxoacyl-[acyl-carrier-protein] reductase (n-C18:0) (3OAR180), EC 1.1.1.100
   3-Oxooctadecanoyl-[acyl-carrier protein] + proton + Nicotinamide adenine dinucleotide phosphate - reduced ⇌ (R)-3-Hydroxyoctadecanoyl-[acyl-carrier protein] + Nicotinamide adenine dinucleotide phosphate  (cytosol)
   Genes: BH712_RS05460 or BH712_RS16485 or BH712_RS22035

15. 3-hydroxyacyl-[acyl-carrier-protein] dehydratase (n-C18:0) (3HAD180), EC 4.2.1.59
   (R)-3-Hydroxyoctadecanoyl-[acyl-carrier protein] → Water + trans-octadec-2-enoyl-[acyl-carrier protein]  (cytosol)

16. enoyl-[acyl-carrier-protein] reductase (NADH) (n-C18:0) (EAR180x), EC 1.3.1.9
   proton + Nicotinamide adenine dinucleotide - reduced + trans-octadec-2-enoyl-[acyl-carrier protein] → Nicotinamide adenine dinucleotide + Octadecanoyl-ACP (n-C18:0ACP)  (cytosol)
   Genes: BH712_RS01560

17. 3-oxoacyl-[acyl-carrier-protein] synthase (n-C10:0) (3OAS100), EC 2.3.1.41
   proton + Malonyl-[acyl-carrier protein] + Octanoyl-ACP (n-C8:0ACP) → 3-Oxodecanoyl-[acyl-carrier protein] + acyl carrier protein + Carbon dioxide  (cytosol)
   Genes: (BH712_RS05470 and BH712_RS05450) or BH712_RS17000

18. 3-oxoacyl-[acyl-carrier-protein] reductase (n-C10:0) (3OAR100), EC 1.1.1.100
   3-Oxodecanoyl-[acyl-carrier protein] + proton + Nicotinamide adenine dinucleotide phosphate - reduced ⇌ (R)-3-Hydroxydecanoyl-[acyl-carrier protein] + Nicotinamide adenine dinucleotide phosphate  (cytosol)
   Genes: BH712_RS16485 or BH712_RS05460 or BH712_RS22035

19. 3-hydroxyacyl-[acyl-carrier-protein] dehydratase (n-C10:0) (3HAD100), EC 4.2.1.59
   (R)-3-Hydroxydecanoyl-[acyl-carrier protein] → Water + trans-Dec-2-enoyl-[acyl-carrier protein]  (cytosol)

20. enoyl-[acyl-carrier-protein] reductase (NADH) (n-C10:0) (EAR100x), EC 1.3.1.9
   proton + Nicotinamide adenine dinucleotide - reduced + trans-Dec-2-enoyl-[acyl-carrier protein] → Decanoyl-ACP (n-C10:0ACP) + Nicotinamide adenine dinucleotide  (cytosol)
   Genes: BH712_RS01560

21. 3-oxoacyl-[acyl-carrier-protein] synthase (n-C12:0) (3OAS120), EC 2.3.1.41
   Decanoyl-ACP (n-C10:0ACP) + proton + Malonyl-[acyl-carrier protein] → 3-Oxododecanoyl-[acyl-carrier protein] + acyl carrier protein + Carbon dioxide  (cytosol)
   Genes: (BH712_RS05450 and BH712_RS05470) or BH712_RS17000

22. 3-oxoacyl-[acyl-carrier-protein] reductase (n-C12:0) (3OAR120), EC 1.1.1.100
   3-Oxododecanoyl-[acyl-carrier protein] + proton + Nicotinamide adenine dinucleotide phosphate - reduced ⇌ (R)-3-Hydroxydodecanoyl-[acyl-carrier protein] + Nicotinamide adenine dinucleotide phosphate  (cytosol)
   Genes: BH712_RS16485 or BH712_RS05460 or BH712_RS22035

23. 3-hydroxyacyl-[acyl-carrier-protein] dehydratase (n-C12:0) (3HAD120), EC 4.2.1.59
   (R)-3-Hydroxydodecanoyl-[acyl-carrier protein] → Water + trans-Dodec-2-enoyl-[acyl-carrier protein]  (cytosol)

24. enoyl-[acyl-carrier-protein] reductase (NADH) (n-C12:0) (EAR120x), EC 1.3.1.9
   proton + Nicotinamide adenine dinucleotide - reduced + trans-Dodec-2-enoyl-[acyl-carrier protein] → Dodecanoyl-ACP (n-C12:0ACP) + Nicotinamide adenine dinucleotide  (cytosol)
   Genes: BH712_RS01560

25. 10-methyl-dodecanoyl-ACPmalonyl-[acyl-carrier-protein] C-acyltransferase (decarboxylating) (3OAS10M12), EC 2.3.1.41
   10-methyl-dodecanoyl-ACP + proton + Malonyl-[acyl-carrier protein] → 12-methyl-3-oxo-tetra-decanoyl-ACP + acyl carrier protein + Carbon dioxide  (cytosol)
   Genes: BH712_RS05470 and BH712_RS05450

26. 12-methyl-3-oxo-tetra-decanoyl-ACPNADP+ oxidoreductase (3OAR12M14), EC 1.1.1.100
   12-methyl-3-oxo-tetra-decanoyl-ACP + proton + Nicotinamide adenine dinucleotide phosphate - reduced ⇌ 12-methyl-3-hydroxy-tetra-decanoyl-ACP + Nicotinamide adenine dinucleotide phosphate  (cytosol)
   Genes: BH712_RS22035 or BH712_RS05460 or BH712_RS16485

27. 12-methyl-3-hydroxy-tetra-decanoyl-ACP hydro-lyase (3HAD12M14), EC 4.2.1.59
   12-methyl-3-hydroxy-tetra-decanoyl-ACP → 12-methyl-trans-tetra-dec-2-enoyl-ACP + Water  (cytosol)

28. 12-methyl-trans-tetra-dec-2-enoyl-ACPNAD+ oxidoreductase (A-specific) (EAR12M14x), EC 1.3.1.9
   12-methyl-trans-tetra-dec-2-enoyl-ACP + proton + Nicotinamide adenine dinucleotide - reduced → 12-methyl-tetra-decanoyl-ACP + Nicotinamide adenine dinucleotide  (cytosol)
   Genes: BH712_RS01560

29. 12-methyl-tetra-decanoyl-ACPmalonyl-[acyl-carrier-protein] C-acyltransferase (decarboxylating) (3OAS12M14), EC 2.3.1.41
   12-methyl-tetra-decanoyl-ACP + proton + Malonyl-[acyl-carrier protein] → 14-methyl-3-oxo-hexa-decanoyl-ACP + acyl carrier protein + Carbon dioxide  (cytosol)
   Genes: BH712_RS05450 and BH712_RS05470

30. 14-methyl-3-oxo-hexa-decanoyl-ACPNADP+ oxidoreductase (3OAR14M16), EC 1.1.1.100
   14-methyl-3-oxo-hexa-decanoyl-ACP + proton + Nicotinamide adenine dinucleotide phosphate - reduced ⇌ 14-methyl-3-hydroxy-hexa-decanoyl-ACP + Nicotinamide adenine dinucleotide phosphate  (cytosol)
   Genes: BH712_RS22035 or BH712_RS05460 or BH712_RS16485

31. 14-methyl-3-hydroxy-hexa-decanoyl-ACP hydro-lyase (3HAD14M16), EC 4.2.1.59
   14-methyl-3-hydroxy-hexa-decanoyl-ACP → 14-methyl-trans-hexa-dec-2-enoyl-ACP + Water  (cytosol)

32. 14-methyl-trans-hexa-dec-2-enoyl-ACPNAD+ oxidoreductase (A-specific) (EAR14M16x), EC 1.3.1.9
   14-methyl-trans-hexa-dec-2-enoyl-ACP + proton + Nicotinamide adenine dinucleotide - reduced → 14-methyl-hexa-decanoyl-ACP + Nicotinamide adenine dinucleotide  (cytosol)
   Genes: BH712_RS01560

33. 11-methyl-dodecanoyl-ACPmalonyl-[acyl-carrier-protein] C-acyltransferase (decarboxylating) (3OAS11M12), EC 2.3.1.41
   11-methyl-dodecanoyl-ACP + proton + Malonyl-[acyl-carrier protein] → 13-methyl-3-oxo-tetra-decanoyl-ACP + acyl carrier protein + Carbon dioxide  (cytosol)
   Genes: BH712_RS05470 and BH712_RS05450

34. 13-methyl-3-oxo-tetra-decanoyl-ACPNADP+ oxidoreductase (3OAR13M14), EC 1.1.1.100
   13-methyl-3-oxo-tetra-decanoyl-ACP + proton + Nicotinamide adenine dinucleotide phosphate - reduced ⇌ 13-methyl-3-hydroxy-tetra-decanoyl-ACP + Nicotinamide adenine dinucleotide phosphate  (cytosol)
   Genes: BH712_RS16485 or BH712_RS05460 or BH712_RS22035

35. 13-methyl-3-hydroxy-tetra-decanoyl-ACP hydro-lyase (3HAD13M14), EC 4.2.1.59
   13-methyl-3-hydroxy-tetra-decanoyl-ACP → 13-methyl-trans-tetra-dec-2-enoyl-ACP + Water  (cytosol)

36. 13-methyl-trans-tetra-dec-2-enoyl-ACPNAD+ oxidoreductase (A-specific) (EAR13M14x), EC 1.3.1.9
   13-methyl-trans-tetra-dec-2-enoyl-ACP + proton + Nicotinamide adenine dinucleotide - reduced → 13-methyl-tetra-decanoyl-ACP + Nicotinamide adenine dinucleotide  (cytosol)
   Genes: BH712_RS01560

37. 13-methyl-tetra-decanoyl-ACPmalonyl-[acyl-carrier-protein] C-acyltransferase (decarboxylating) (3OAS13M14), EC 2.3.1.41
   13-methyl-tetra-decanoyl-ACP + proton + Malonyl-[acyl-carrier protein] → 15-methyl-3-oxo-hexa-decanoyl-ACP + acyl carrier protein + Carbon dioxide  (cytosol)
   Genes: BH712_RS05470 and BH712_RS05450

38. 15-methyl-3-oxo-hexa-decanoyl-ACPNADP+ oxidoreductase (3OAR15M16), EC 1.1.1.100
   15-methyl-3-oxo-hexa-decanoyl-ACP + proton + Nicotinamide adenine dinucleotide phosphate - reduced ⇌ 15-methyl-3-hydroxy-hexa-decanoyl-ACP + Nicotinamide adenine dinucleotide phosphate  (cytosol)
   Genes: BH712_RS05460 or BH712_RS16485 or BH712_RS22035

39. 15-methyl-3-hydroxy-hexa-decanoyl-ACP hydro-lyase (3HAD15M16), EC 4.2.1.59
   15-methyl-3-hydroxy-hexa-decanoyl-ACP → 15-methyl-trans-hexa-dec-2-enoyl-ACP + Water  (cytosol)

40. 15-methyl-trans-hexa-dec-2-enoyl-ACPNAD+ oxidoreductase (A-specific) (EAR15M16x), EC 1.3.1.9
   15-methyl-trans-hexa-dec-2-enoyl-ACP + proton + Nicotinamide adenine dinucleotide - reduced → 15-methyl-hexa-decanoyl-ACP + Nicotinamide adenine dinucleotide  (cytosol)
   Genes: BH712_RS01560

41. 12-methyl-tridecanoyl-ACPmalonyl-[acyl-carrier-protein] C-acyltransferase (decarboxylating) (3OAS12M13), EC 2.3.1.41
   12-methyl-tridecanoyl-ACP + proton + Malonyl-[acyl-carrier protein] → 14-methyl-3-oxo-pentadecanoyl-ACP + acyl carrier protein + Carbon dioxide  (cytosol)
   Genes: BH712_RS05450 and BH712_RS05470

42. 14-methyl-3-oxo-pentadecanoyl-ACPNADP+ oxidoreductase (3OAR14M15), EC 1.1.1.100
   14-methyl-3-oxo-pentadecanoyl-ACP + proton + Nicotinamide adenine dinucleotide phosphate - reduced ⇌ 14-methyl-3-hydroxy-pentadecanoyl-ACP + Nicotinamide adenine dinucleotide phosphate  (cytosol)
   Genes: BH712_RS16485 or BH712_RS05460 or BH712_RS22035

43. 2-methylpropionyl-ACPmalonyl-[acyl-carrier-protein] C-acyltransferase (decarboxylating) (3OAS2M3), EC 2.3.1.41
   2-methylpropionyl-ACP,isobutyryl-ACP + proton + Malonyl-[acyl-carrier protein] → 4-methyl-3-oxo-pentanoyl-ACP + acyl carrier protein + Carbon dioxide  (cytosol)
   Genes: BH712_RS05470 and BH712_RS05450

44. 4-methyl-3-oxo-pentanoyl-ACPNADP+ oxidoreductase (3OAR4M5), EC 1.1.1.100
   4-methyl-3-oxo-pentanoyl-ACP + proton + Nicotinamide adenine dinucleotide phosphate - reduced ⇌ 4-methyl-3-hydroxy-pentanoyl-ACP + Nicotinamide adenine dinucleotide phosphate  (cytosol)
   Genes: BH712_RS22035 or BH712_RS05460 or BH712_RS16485

45. 3-methylbutanoyl-ACPmalonyl-[acyl-carrier-protein] C-acyltransferase (decarboxylating) (3OAS3M4), EC 2.3.1.41
   3-methylbutanoyl-ACP,isovaleryl-ACP + proton + Malonyl-[acyl-carrier protein] → 5-methyl-3-oxo-hexanoyl-ACP + acyl carrier protein + Carbon dioxide  (cytosol)
   Genes: BH712_RS05470 and BH712_RS05450

46. 5-methyl-3-oxo-hexanoyl-ACPNADP+ oxidoreductase (3OAR5M6), EC 1.1.1.100
   5-methyl-3-oxo-hexanoyl-ACP + proton + Nicotinamide adenine dinucleotide phosphate - reduced ⇌ 5-methyl-3-hydroxy-hexanoyl-ACP + Nicotinamide adenine dinucleotide phosphate  (cytosol)
   Genes: BH712_RS05460 or BH712_RS16485 or BH712_RS22035

47. 5-methyl-3-hydroxy-hexanoyl-ACP hydro-lyase (3HAD5M6), EC 4.2.1.59
   5-methyl-3-hydroxy-hexanoyl-ACP → 5-methyl-trans-hex-2-enoyl-ACP + Water  (cytosol)

48. 5-methyl-trans-hex-2-enoyl-ACPNAD+ oxidoreductase (A-specific) (EAR5M6x), EC 1.3.1.9
   5-methyl-trans-hex-2-enoyl-ACP + proton + Nicotinamide adenine dinucleotide - reduced → 5-methyl-hexanoyl-ACP + Nicotinamide adenine dinucleotide  (cytosol)
   Genes: BH712_RS01560

49. 5-methyl-hexanoyl-ACPmalonyl-[acyl-carrier-protein] C-acyltransferase (decarboxylating) (3OAS5M6), EC 2.3.1.41
   5-methyl-hexanoyl-ACP + proton + Malonyl-[acyl-carrier protein] → 7-methyl-3-oxo-octanoyl-ACP + acyl carrier protein + Carbon dioxide  (cytosol)
   Genes: BH712_RS05450 and BH712_RS05470

50. 7-methyl-3-oxo-octanoyl-ACPNADP+ oxidoreductase (3OAR7M8), EC 1.1.1.100
   7-methyl-3-oxo-octanoyl-ACP + proton + Nicotinamide adenine dinucleotide phosphate - reduced ⇌ 7-methyl-3-hydroxy-octanoyl-ACP + Nicotinamide adenine dinucleotide phosphate  (cytosol)
   Genes: BH712_RS22035 or BH712_RS16485 or BH712_RS05460

51. 7-methyl-3-hydroxy-octanoyl-ACP hydro-lyase (3HAD7M8), EC 4.2.1.59
   7-methyl-3-hydroxy-octanoyl-ACP → 7-methyl-trans-oct-2-enoyl-ACP + Water  (cytosol)

52. 7-methyl-trans-oct-2-enoyl-ACPNAD+ oxidoreductase (A-specific) (EAR7M8x), EC 1.3.1.9
   7-methyl-trans-oct-2-enoyl-ACP + proton + Nicotinamide adenine dinucleotide - reduced → 7-methyl-octanoyl-ACP + Nicotinamide adenine dinucleotide  (cytosol)
   Genes: BH712_RS01560

53. 7-methyl-octanoyl-ACPmalonyl-[acyl-carrier-protein] C-acyltransferase (decarboxylating) (3OAS7M8), EC 2.3.1.41
   7-methyl-octanoyl-ACP + proton + Malonyl-[acyl-carrier protein] → 9-methyl-3-oxo-decanoyl-ACP + acyl carrier protein + Carbon dioxide  (cytosol)
   Genes: BH712_RS05450 and BH712_RS05470

54. 9-methyl-3-oxo-decanoyl-ACPNADP+ oxidoreductase (3OAR9M10), EC 1.1.1.100
   9-methyl-3-oxo-decanoyl-ACP + proton + Nicotinamide adenine dinucleotide phosphate - reduced ⇌ 9-methyl-3-hydroxy-decanoyl-ACP + Nicotinamide adenine dinucleotide phosphate  (cytosol)
   Genes: BH712_RS05460 or BH712_RS16485 or BH712_RS22035

55. 9-methyl-3-hydroxy-decanoyl-ACP hydro-lyase (3HAD9M10), EC 4.2.1.59
   9-methyl-3-hydroxy-decanoyl-ACP → 9-methyl-trans-dec-2-enoyl-ACP + Water  (cytosol)

56. 9-methyl-trans-dec-2-enoyl-ACPNAD+ oxidoreductase (A-specific) (EAR9M10x), EC 1.3.1.9
   9-methyl-trans-dec-2-enoyl-ACP + proton + Nicotinamide adenine dinucleotide - reduced → 9-methyl-decanoyl-ACP + Nicotinamide adenine dinucleotide  (cytosol)
   Genes: BH712_RS01560

57. 9-methyl-decanoyl-ACPmalonyl-[acyl-carrier-protein] C-acyltransferase (decarboxylating) (3OAS9M10), EC 2.3.1.41
   9-methyl-decanoyl-ACP + proton + Malonyl-[acyl-carrier protein] → 11-methyl-3-oxo-dodecanoyl-ACP + acyl carrier protein + Carbon dioxide  (cytosol)
   Genes: BH712_RS05450 and BH712_RS05470

58. 11-methyl-3-oxo-dodecanoyl-ACPNADP+ oxidoreductase (3OAR11M12), EC 1.1.1.100
   11-methyl-3-oxo-dodecanoyl-ACP + proton + Nicotinamide adenine dinucleotide phosphate - reduced ⇌ 11-methyl-3-hydroxy-dodecanoyl-ACP + Nicotinamide adenine dinucleotide phosphate  (cytosol)
   Genes: BH712_RS22035 or BH712_RS05460 or BH712_RS16485

59. 11-methyl-3-hydroxy-dodecanoyl-ACP hydro-lyase (3HAD11M12), EC 4.2.1.59
   11-methyl-3-hydroxy-dodecanoyl-ACP → 11-methyl-trans-dodec-2-enoyl-ACP + Water  (cytosol)

60. 11-methyl-trans-dodec-2-enoyl-ACPNAD+ oxidoreductase (A-specific) (EAR11M12x), EC 1.3.1.9
   11-methyl-trans-dodec-2-enoyl-ACP + proton + Nicotinamide adenine dinucleotide - reduced → 11-methyl-dodecanoyl-ACP + Nicotinamide adenine dinucleotide  (cytosol)
   Genes: BH712_RS01560

61. 4-methyl-3-oxo-hexanoyl-ACPmalonyl-[acyl-carrier-protein] C-acyltransferase (decarboxylating) (3OAS4M3O6), EC 2.3.1.41
   2-methylbutanoyl-ACP,2-methylbutyryl-ACP + proton + Malonyl-[acyl-carrier protein] → 4-methyl-3-oxo-hexanoyl-ACP + acyl carrier protein + Carbon dioxide  (cytosol)
   Genes: BH712_RS05450 and BH712_RS05470

62. 4-methyl-3-oxo-hexanoyl-ACPNADP+ oxidoreductase (3OAR4M6), EC 1.1.1.100
   4-methyl-3-oxo-hexanoyl-ACP + proton + Nicotinamide adenine dinucleotide phosphate - reduced ⇌ 4-methyl-3-hydroxy-hexanoyl-ACP + Nicotinamide adenine dinucleotide phosphate  (cytosol)
   Genes: BH712_RS16485 or BH712_RS05460 or BH712_RS22035

63. 4-methyl-3-hydroxy-hexanoyl-ACP hydro-lyase (3HAD4M6), EC 4.2.1.59
   4-methyl-3-hydroxy-hexanoyl-ACP → 4-methyl-trans-hex-2-enoyl-ACP + Water  (cytosol)

64. 4-methyl-trans-hex-2-enoyl-ACPNAD+ oxidoreductase (A-specific) (EAR4M6x), EC 1.3.1.9
   4-methyl-trans-hex-2-enoyl-ACP + proton + Nicotinamide adenine dinucleotide - reduced → 4-methyl-hexanoyl-ACP + Nicotinamide adenine dinucleotide  (cytosol)
   Genes: BH712_RS01560

65. 4-methyl-hexanoyl-ACPmalonyl-[acyl-carrier-protein] C-acyltransferase (decarboxylating) (3OAS4M6), EC 2.3.1.41
   4-methyl-hexanoyl-ACP + proton + Malonyl-[acyl-carrier protein] → 6-methyl-3-oxo-octanoyl-ACP + acyl carrier protein + Carbon dioxide  (cytosol)
   Genes: BH712_RS05470 and BH712_RS05450

66. 6-methyl-3-oxo-octanoyl-ACPNADP+ oxidoreductase (3OAR6M8), EC 1.1.1.100
   6-methyl-3-oxo-octanoyl-ACP + proton + Nicotinamide adenine dinucleotide phosphate - reduced ⇌ 6-methyl-3-hydroxy-octanoyl-ACP + Nicotinamide adenine dinucleotide phosphate  (cytosol)
   Genes: BH712_RS16485 or BH712_RS05460 or BH712_RS22035

67. 6-methyl-3-hydroxy-octanoyl-ACP hydro-lyase (3HAD6M8), EC 4.2.1.59
   6-methyl-3-hydroxy-octanoyl-ACP → 6-methyl-trans-oct-2-enoyl-ACP + Water  (cytosol)

68. 6-methyl-trans-oct-2-enoyl-ACPNAD+ oxidoreductase (A-specific) (EAR6M8x), EC 1.3.1.9
   6-methyl-trans-oct-2-enoyl-ACP + proton + Nicotinamide adenine dinucleotide - reduced → 6-methyl-octanoyl-ACP + Nicotinamide adenine dinucleotide  (cytosol)
   Genes: BH712_RS01560

69. 6-methyl-octanoyl-ACPmalonyl-[acyl-carrier-protein] C-acyltransferase (decarboxylating) (3OAS6M8), EC 2.3.1.41
   6-methyl-octanoyl-ACP + proton + Malonyl-[acyl-carrier protein] → 8-methyl-3-oxo-decanoyl-ACP + acyl carrier protein + Carbon dioxide  (cytosol)
   Genes: BH712_RS05450 and BH712_RS05470

70. 8-methyl-3-oxo-decanoyl-ACPNADP+ oxidoreductase (3OAR8M10), EC 1.1.1.100
   8-methyl-3-oxo-decanoyl-ACP + proton + Nicotinamide adenine dinucleotide phosphate - reduced ⇌ 8-methyl-3-hydroxy-decanoyl-ACP + Nicotinamide adenine dinucleotide phosphate  (cytosol)
   Genes: BH712_RS05460 or BH712_RS16485 or BH712_RS22035

71. 8-methyl-3-hydroxy-decanoyl-ACP hydro-lyase (3HAD8M10), EC 4.2.1.59
   8-methyl-3-hydroxy-decanoyl-ACP → 8-methyl-trans-dec-2-enoyl-ACP + Water  (cytosol)

72. 8-methyl-trans-dec-2-enoyl-ACPNAD+ oxidoreductase (A-specific) (EAR8M10x), EC 1.3.1.9
   8-methyl-trans-dec-2-enoyl-ACP + proton + Nicotinamide adenine dinucleotide - reduced → 8-methyl-decanoyl-ACP + Nicotinamide adenine dinucleotide  (cytosol)
   Genes: BH712_RS01560

73. 8-methyl-decanoyl-ACPmalonyl-[acyl-carrier-protein] C-acyltransferase (decarboxylating) (3OAS8M10), EC 2.3.1.41
   8-methyl-decanoyl-ACP + proton + Malonyl-[acyl-carrier protein] → 10-methyl-3-oxo-dodecanoyl-ACP + acyl carrier protein + Carbon dioxide  (cytosol)
   Genes: BH712_RS05470 and BH712_RS05450

74. 10-methyl-3-oxo-dodecanoyl-ACPNADP+ oxidoreductase (3OAR10M12), EC 1.1.1.100
   10-methyl-3-oxo-dodecanoyl-ACP + proton + Nicotinamide adenine dinucleotide phosphate - reduced ⇌ 10-methyl-3-hydroxy-dodecanoyl-ACP + Nicotinamide adenine dinucleotide phosphate  (cytosol)
   Genes: BH712_RS22035 or BH712_RS05460 or BH712_RS16485

75. 10-methyl-3-hydroxy-dodecanoyl-ACP hydro-lyase (3HAD10M12), EC 4.2.1.59
   10-methyl-3-hydroxy-dodecanoyl-ACP → 10-methyl-trans-dodec-2-enoyl-ACP + Water  (cytosol)

76. 10-methyl-trans-dodec-2-enoyl-ACPNAD+ oxidoreductase (A-specific) (EAR10M12x), EC 1.3.1.9
   10-methyl-trans-dodec-2-enoyl-ACP + proton + Nicotinamide adenine dinucleotide - reduced → 10-methyl-dodecanoyl-ACP + Nicotinamide adenine dinucleotide  (cytosol)
   Genes: BH712_RS01560

77. 4-methyl-pentanoyl-ACPmalonyl-[acyl-carrier-protein] C-acyltransferase (decarboxylating) (3OAS4M5), EC 2.3.1.41
   4-methyl-pentanoyl-ACP + proton + Malonyl-[acyl-carrier protein] → 6-methyl-3-oxo-heptanoyl-ACP + acyl carrier protein + Carbon dioxide  (cytosol)
   Genes: BH712_RS05450 and BH712_RS05470

78. 6-methyl-3-oxo-heptanoyl-ACPNADP+ oxidoreductase (3OAR6M7), EC 1.1.1.100
   6-methyl-3-oxo-heptanoyl-ACP + proton + Nicotinamide adenine dinucleotide phosphate - reduced ⇌ 6-methyl-3-hydroxy-heptanoyl-ACP + Nicotinamide adenine dinucleotide phosphate  (cytosol)
   Genes: BH712_RS22035 or BH712_RS16485 or BH712_RS05460

79. 3-oxoacyl-[acyl-carrier-protein] synthase (n-C6:0) (3OAS60), EC 2.3.1.41
   Butyryl-ACP (n-C4:0ACP) + proton + Malonyl-[acyl-carrier protein] → 3-Oxohexanoyl-[acyl-carrier protein] + acyl carrier protein + Carbon dioxide  (cytosol)
   Genes: (BH712_RS05450 and BH712_RS05470) or BH712_RS17000

80. 3-oxoacyl-[acyl-carrier-protein] reductase (n-C6:0) (3OAR60), EC 1.1.1.100
   3-Oxohexanoyl-[acyl-carrier protein] + proton + Nicotinamide adenine dinucleotide phosphate - reduced ⇌ (R)-3-Hydroxyhexanoyl-[acyl-carrier protein] + Nicotinamide adenine dinucleotide phosphate  (cytosol)
   Genes: BH712_RS05460 or BH712_RS16485 or BH712_RS22035

81. 3-hydroxyacyl-[acyl-carrier-protein] dehydratase (n-C6:0) (3HAD60), EC 4.2.1.59
   (R)-3-Hydroxyhexanoyl-[acyl-carrier protein] → Water + trans-Hex-2-enoyl-[acyl-carrier protein]  (cytosol)

82. enoyl-[acyl-carrier-protein] reductase (NADH) (n-C6:0) (EAR60x), EC 1.3.1.9
   proton + Nicotinamide adenine dinucleotide - reduced + trans-Hex-2-enoyl-[acyl-carrier protein] → Hexanoyl-ACP (n-C6:0ACP) + Nicotinamide adenine dinucleotide  (cytosol)
   Genes: BH712_RS01560

83. 3-oxoacyl-[acyl-carrier-protein] synthase (n-C8:0) (3OAS80), EC 2.3.1.41
   proton + Hexanoyl-ACP (n-C6:0ACP) + Malonyl-[acyl-carrier protein] → 3-Oxooctanoyl-[acyl-carrier protein] + acyl carrier protein + Carbon dioxide  (cytosol)
   Genes: (BH712_RS05470 and BH712_RS05450) or BH712_RS17000

84. 3-oxoacyl-[acyl-carrier-protein] reductase (n-C8:0) (3OAR80), EC 1.1.1.100
   3-Oxooctanoyl-[acyl-carrier protein] + proton + Nicotinamide adenine dinucleotide phosphate - reduced ⇌ (R)-3-Hydroxyoctanoyl-[acyl-carrier protein] + Nicotinamide adenine dinucleotide phosphate  (cytosol)
   Genes: BH712_RS22035 or BH712_RS05460 or BH712_RS16485

85. 3-hydroxyacyl-[acyl-carrier-protein] dehydratase (n-C8:0) (3HAD80), EC 4.2.1.59
   (R)-3-Hydroxyoctanoyl-[acyl-carrier protein] → Water + trans-Oct-2-enoyl-[acyl-carrier protein]  (cytosol)

86. enoyl-[acyl-carrier-protein] reductase (NADH) (n-C8:0) (EAR80x), EC 1.3.1.9
   proton + Nicotinamide adenine dinucleotide - reduced + trans-Oct-2-enoyl-[acyl-carrier protein] → Nicotinamide adenine dinucleotide + Octanoyl-ACP (n-C8:0ACP)  (cytosol)
   Genes: BH712_RS01560

87. 6-methyl-heptanoyl-ACPmalonyl-[acyl-carrier-protein] C-acyltransferase (decarboxylating) (3OAS6M7), EC 2.3.1.41
   6-methyl-heptanoyl-ACP + proton + Malonyl-[acyl-carrier protein] → 8-methyl-3-oxo-nonanoyl-ACP + acyl carrier protein + Carbon dioxide  (cytosol)
   Genes: BH712_RS05450 and BH712_RS05470

88. 8-methyl-3-oxo-nonanoyl-ACPNADP+ oxidoreductase (3OAR8M9), EC 1.1.1.100
   8-methyl-3-oxo-nonanoyl-ACP + proton + Nicotinamide adenine dinucleotide phosphate - reduced ⇌ 8-methyl-3-hydroxy-nonanoyl-ACP + Nicotinamide adenine dinucleotide phosphate  (cytosol)
   Genes: BH712_RS22035 or BH712_RS16485 or BH712_RS05460

89. 8-methyl-nonanoyl-ACPmalonyl-[acyl-carrier-protein] C-acyltransferase (decarboxylating) (3OAS8M9), EC 2.3.1.41
   8-methyl-nonanoyl-ACP + proton + Malonyl-[acyl-carrier protein] → 10-methyl-3-oxo-undecanoyl-ACP + acyl carrier protein + Carbon dioxide  (cytosol)
   Genes: BH712_RS05450 and BH712_RS05470

90. 10-methyl-3-oxo-undecanoyl-ACPNADP+ oxidoreductase (3OAR10M11), EC 1.1.1.100
   10-methyl-3-oxo-undecanoyl-ACP + proton + Nicotinamide adenine dinucleotide phosphate - reduced ⇌ 10-methyl-3-hydroxy-undecanoyl-ACP + Nicotinamide adenine dinucleotide phosphate  (cytosol)
   Genes: BH712_RS05460 or BH712_RS16485 or BH712_RS22035

91. beta-ketoacyl-ACP synthase (KAS14), EC 2.3.1.41
   Acetyl-ACP + proton + Malonyl-[acyl-carrier protein] → acyl carrier protein + Acetoacetyl-ACP + Carbon dioxide  (cytosol)
   Genes: (BH712_RS05470 and BH712_RS05450) or BH712_RS17000

92. 3-oxoacyl-[acyl-carrier-protein] reductase (n-C4:0) (3OAR40), EC 1.1.1.100
   Acetoacetyl-ACP + proton + Nicotinamide adenine dinucleotide phosphate - reduced ⇌ (3R)-3-Hydroxyacyl-[acyl-carrier protein] + Nicotinamide adenine dinucleotide phosphate  (cytosol)
   Genes: BH712_RS22035 or BH712_RS05460 or BH712_RS16485

93. 3-hydroxyacyl-[acyl-carrier-protein] dehydratase (n-C4:0) (3HAD40), EC 4.2.1.59
   (3R)-3-Hydroxyacyl-[acyl-carrier protein] → But-2-enoyl-[acyl-carrier protein] + Water  (cytosol)

94. enoyl-[acyl-carrier-protein] reductase (NADH) (n-C4:0) (EAR40x), EC 1.3.1.9
   But-2-enoyl-[acyl-carrier protein] + proton + Nicotinamide adenine dinucleotide - reduced → Butyryl-ACP (n-C4:0ACP) + Nicotinamide adenine dinucleotide  (cytosol)
   Genes: BH712_RS01560

95. 12-methyl-trans-tridec-2-enoyl-ACPNAD+ oxidoreductase (A-specific) (EAR12M13x), EC 1.3.1.9
   12-methyl-trans-tridec-2-enoyl-ACP + proton + Nicotinamide adenine dinucleotide - reduced → 12-methyl-tridecanoyl-ACP + Nicotinamide adenine dinucleotide  (cytosol)
   Genes: BH712_RS01560

96. 14-methyl-trans-pentadec-2-enoyl-ACPNAD+ oxidoreductase (A-specific) (EAR14M15x), EC 1.3.1.9
   14-methyl-trans-pentadec-2-enoyl-ACP + proton + Nicotinamide adenine dinucleotide - reduced → 14-methyl-pentadecanoyl-ACP + Nicotinamide adenine dinucleotide  (cytosol)
   Genes: BH712_RS01560

97. 4-methyl-trans-pent-2-enoyl-ACPNAD+ oxidoreductase (A-specific) (EAR4M5x), EC 1.3.1.9
   4-methyl-trans-pent-2-enoyl-ACP + proton + Nicotinamide adenine dinucleotide - reduced → 4-methyl-pentanoyl-ACP + Nicotinamide adenine dinucleotide  (cytosol)
   Genes: BH712_RS01560

98. 6-methyl-trans-hept-2-enoyl-ACPNAD+ oxidoreductase (A-specific) (EAR6M7x), EC 1.3.1.9
   6-methyl-trans-hept-2-enoyl-ACP + proton + Nicotinamide adenine dinucleotide - reduced → 6-methyl-heptanoyl-ACP + Nicotinamide adenine dinucleotide  (cytosol)
   Genes: BH712_RS01560

99. 8-methyl-trans-non-2-enoyl-ACPNAD+ oxidoreductase (A-specific) (EAR8M9x), EC 1.3.1.9
   8-methyl-trans-non-2-enoyl-ACP + proton + Nicotinamide adenine dinucleotide - reduced → 8-methyl-nonanoyl-ACP + Nicotinamide adenine dinucleotide  (cytosol)
   Genes: BH712_RS01560

100. 3-hydroxyacyl-CoA dehydratase (3-hydroxyisobutyryl-CoA) (ECOAH12), EC 4.2.1.17
   2-Methylprop-2-enoyl-CoA + Water → (S)-3-Hydroxyisobutyryl-CoA  (cytosol)
   Genes: BH712_RS15710 or BH712_RS16950 or I6L63_RS08795 [WP_006810833.1]

101. 2-Methylprop-2-enoyl-CoA (2-Methylbut-2-enoyl-CoA) (ECOAH9), EC 4.2.1.17
   2-methylcrotonoyl-CoA(4-) + Water ⇌ (2S,3S)-3-hydroxy-2-methylbutanoyl-CoA(4-)  (cytosol)
   Genes: BH712_RS16950 or BH712_RS15710 or I6L63_RS08795 [WP_006810833.1]

102. 3-hydroxyacyl-CoA dehydrogenase (2-Methylacetoacetyl-CoA) (HACD9), EC 1.1.1.35
   (2S,3S)-3-hydroxy-2-methylbutanoyl-CoA(4-) + Nicotinamide adenine dinucleotide ⇌ 2-methylacetoacetyl-CoA(4-) + proton + Nicotinamide adenine dinucleotide - reduced  (cytosol)
   Genes: (unknown gene and (BH712_RS15710 or BH712_RS16950)) or (BH712_RS15710 or BH712_RS16950)

103. Fatty-Acid- Coenzyme A Ligase (Tetradecanoate) (FACOAL140i), EC 6.2.1.3
   ATP + Coenzyme A + tetradecanoate (n-C14:0) → AMP + Diphosphate + Tetradecanoyl-CoA (n-C14:0CoA)  (cytosol)
   Genes: BH712_RS00650 or WP_032673892.1

104. C160 Fatty Acid Activation (FACOAL160i), EC 6.2.1.3
   ATP + Coenzyme A + Hexadecanoate (n-C16:0) → AMP + Palmitoyl-CoA (n-C16:0CoA) + Diphosphate  (cytosol)
   Genes: BH712_RS00650 or WP_032673892.1

105. Fatty-Acid- Coenzyme A Ligase (Hexadecenoate) (FACOAL161)
   ATP + Coenzyme A + Hexadecenoate (n-C16:1) ⇌ AMP + Hexadecenoyl-CoA (n-C16:1CoA) + Diphosphate  (cytosol)
   Genes: BH712_RS00650 or WP_032673892.1

106. C180 Fatty Acid Activation (FACOAL180i), EC 6.2.1.3
   ATP + Coenzyme A + octadecanoate (n-C18:0) → AMP + Diphosphate + Stearoyl-CoA (n-C18:0CoA)  (cytosol)
   Genes: WP_032673892.1 or BH712_RS00650

107. C181 Fatty Acid Activation (FACOAL181i), EC 6.2.1.3
   ATP + Coenzyme A + octadecenoate (n-C18:1) → AMP + Octadecenoyl-CoA (n-C18:1CoA) + Diphosphate  (cytosol)
   Genes: WP_032673892.1 or BH712_RS00650

108. fatty-acid--CoA ligase (ANTEISO15) (FACOALAI15), EC 6.2.1.3
   ATP + Coenzyme A + Fatty acid (Anteiso-C15:0) ⇌ fa4coa,Anteiso-C15:0 CoA Anteisopentadecanoyl-CoA + AMP + Diphosphate  (cytosol)
   Genes: WP_032673892.1 or BH712_RS00650

109. fatty-acid--CoA ligase (ANTEISO17) (FACOALAI17), EC 6.2.1.3
   ATP + Coenzyme A + Fatty acid (Anteiso-C17:0) ⇌ fa12coa,Anteiso-C17:0 CoA Anteisoheptadecanoyl-CoA + AMP + Diphosphate  (cytosol)
   Genes: BH712_RS00650 or WP_032673892.1

110. fatty-acid--CoA ligase (ISO14) (FACOALI14), EC 6.2.1.3
   ATP + Coenzyme A + Fatty acid (Iso-C14:0) ⇌ AMP + fa1coa,Iso-C14:0 CoA Isotetradecanoyl-CoA + Diphosphate  (cytosol)
   Genes: BH712_RS00650 or WP_032673892.1

111. fatty-acid--CoA ligase (ISO15) (FACOALI15), EC 6.2.1.3
   ATP + Coenzyme A + Fatty acid (Iso-C15:0) ⇌ AMP + fa3coa,Iso-C15:0 CoA Isopentadecanoyl-CoA + Diphosphate  (cytosol)
   Genes: WP_032673892.1 or BH712_RS00650

112. fatty-acid--CoA ligase (ISO16) (FACOALI16), EC 6.2.1.3
   ATP + Coenzyme A + Fatty acid (iso-C16:0) ⇌ AMP + fa6coa,Iso-C16:0 CoA Isohexadecanoyl-CoA + Diphosphate  (cytosol)
   Genes: BH712_RS00650 or WP_032673892.1

113. fatty-acid--CoA ligase (ISO17) (FACOALI17), EC 6.2.1.3
   ATP + Coenzyme A + Fatty acid (Iso-C17:0) ⇌ AMP + fa11coa, Iso-C17:0 CoA Isoheptadecanoyl-CoA + Diphosphate  (cytosol)
   Genes: WP_032673892.1 or BH712_RS00650

114. 3-hydroxyacyl-CoA dehydrogenase (acetoacetyl-CoA) (HACD1), EC 1.1.1.35
   Acetoacetyl-CoA + proton + Nicotinamide adenine dinucleotide - reduced ⇌ (S)-3-hydroxybutanoyl-CoA(4-) + Nicotinamide adenine dinucleotide  (cytosol)
   Genes: (unknown gene and (BH712_RS16950 or BH712_RS15710)) or (BH712_RS16950 or BH712_RS15710)

115. 3-hydroxyacyl-CoA dehydratase (3-hydroxybutanoyl-CoA) (ECOAH1), EC 4.2.1.17
   (S)-3-hydroxybutanoyl-CoA(4-) ⇌ crotonoyl-CoA(4-) + Water  (cytosol)
   Genes: BH712_RS15710 or BH712_RS16950 or I6L63_RS08795 [WP_006810833.1]

116. 3-hydroxyacyl-CoA dehydrogenase (3-oxohexanoyl-CoA) (HACD2), EC 1.1.1.35
   3-Oxohexanoyl-CoA + proton + Nicotinamide adenine dinucleotide - reduced ⇌ (S)-3-Hydroxyhexanoyl-CoA + Nicotinamide adenine dinucleotide  (cytosol)
   Genes: ((BH712_RS15710 or BH712_RS16950) and unknown gene) or (BH712_RS15710 or BH712_RS16950)

117. 3-hydroxyacyl-CoA dehydrogenase (3-oxooctanoyl-CoA) (HACD3), EC 1.1.1.35
   3-Oxooctanoyl-CoA + proton + Nicotinamide adenine dinucleotide - reduced ⇌ (S)-3-Hydroxyoctanoyl-CoA + Nicotinamide adenine dinucleotide  (cytosol)
   Genes: ((BH712_RS15710 or BH712_RS16950) and unknown gene) or (BH712_RS16950 or BH712_RS15710)

118. 3-hydroxyacyl-CoA dehydratase (3-hydroxyoctanoyl-CoA) (ECOAH3), EC 4.2.1.17
   (S)-3-Hydroxyoctanoyl-CoA ⇌ Water + trans-Oct-2-enoyl-CoA  (cytosol)
   Genes: I6L63_RS08795 [WP_006810833.1] or BH712_RS15710 or BH712_RS16950

119. 3-hydroxyacyl-CoA dehydrogenase (3-oxodecanoyl-CoA) (HACD4), EC 1.1.1.35
   3-Oxodecanoyl-CoA + proton + Nicotinamide adenine dinucleotide - reduced ⇌ (S)-3-Hydroxydecanoyl-CoA + Nicotinamide adenine dinucleotide  (cytosol)
   Genes: ((BH712_RS16950 or BH712_RS15710) and unknown gene) or (BH712_RS15710 or BH712_RS16950)

120. 3-hydroxyacyl-CoA dehydratase (3-hydroxydecanoyl-CoA) (ECOAH4), EC 4.2.1.17
   (S)-3-Hydroxydecanoyl-CoA ⇌ trans-Dec-2-enoyl-CoA + Water  (cytosol)
   Genes: BH712_RS15710 or BH712_RS16950 or I6L63_RS08795 [WP_006810833.1]

121. 3-hydroxyacyl-CoA dehydrogenase (3-oxododecanoyl-CoA) (HACD5), EC 1.1.1.35
   3-Oxododecanoyl-CoA + proton + Nicotinamide adenine dinucleotide - reduced ⇌ (S)-3-Hydroxydodecanoyl-CoA + Nicotinamide adenine dinucleotide  (cytosol)
   Genes: (unknown gene and (BH712_RS16950 or BH712_RS15710)) or (BH712_RS15710 or BH712_RS16950)

122. 3-hydroxyacyl-CoA dehydratase (3-hydroxydodecanoyl-CoA) (ECOAH5), EC 4.2.1.17
   (S)-3-Hydroxydodecanoyl-CoA ⇌ trans-Dodec-2-enoyl-CoA + Water  (cytosol)
   Genes: I6L63_RS08795 [WP_006810833.1] or BH712_RS15710 or BH712_RS16950

123. 3-hydroxyacyl-CoA dehydrogenase (3-oxotetradecanoyl-CoA) (HACD6), EC 1.1.1.35
   3-Oxotetradecanoyl-CoA + proton + Nicotinamide adenine dinucleotide - reduced ⇌ (S)-3-Hydroxytetradecanoyl-CoA + Nicotinamide adenine dinucleotide  (cytosol)
   Genes: ((BH712_RS15710 or BH712_RS16950) and unknown gene) or (BH712_RS15710 or BH712_RS16950)

124. 3-hydroxyacyl-CoA dehydratase (3-hydroxytetradecanoyl-CoA) (ECOAH6), EC 4.2.1.17
   (S)-3-Hydroxytetradecanoyl-CoA ⇌ Water + trans-Tetradec-2-enoyl-CoA  (cytosol)
   Genes: I6L63_RS08795 [WP_006810833.1] or BH712_RS16950 or BH712_RS15710

125. 3-hydroxyacyl-CoA dehydrogenase (3-oxohexadecanoyl-CoA) (HACD7), EC 1.1.1.35
   3-oxopalmitoyl-CoA(4-) + proton + Nicotinamide adenine dinucleotide - reduced ⇌ (S)-3-Hydroxyhexadecanoyl-CoA + Nicotinamide adenine dinucleotide  (cytosol)
   Genes: (unknown gene and (BH712_RS16950 or BH712_RS15710)) or (BH712_RS16950 or BH712_RS15710)

126. 3-hydroxyacyl-CoA dehydratase (3-hydroxyhexadecanoyl-CoA) (ECOAH7), EC 4.2.1.17
   (S)-3-Hydroxyhexadecanoyl-CoA ⇌ Water + trans-Hexadec-2-enoyl-CoA  (cytosol)
   Genes: I6L63_RS08795 [WP_006810833.1] or BH712_RS15710 or BH712_RS16950

127. 3-hydroxyadipyl-CoA dehydrogenase (NADH) (HADPCOADH3), EC 1.1.1.35
   (3S)-3-Hydroxyadipyl-CoA + Nicotinamide adenine dinucleotide → proton + Nicotinamide adenine dinucleotide - reduced + 3-Oxoadipyl-CoA  (cytosol)
   Genes: (unknown gene and (BH712_RS16950 or BH712_RS15710)) or (BH712_RS15710 or BH712_RS16950)

128. Palmitoyl Coenzyme A Hydrolase (RE0578C)
   docosanoylcoa + Water ⇌ Coenzyme A + Behenic acid + proton  (cytosol)
   Genes: BH712_RS17620 or fghA [WP_006811306.1]

129. Palmitoyl Coenzyme A Hydrolase (RE0579C), EC 3.1.2.2
   Water + tetracosanoyl-CoA (n-C24:0CoA) ⇌ Coenzyme A + proton + lignocerate  (cytosol)
   Genes: BH712_RS17620 or fghA [WP_006811306.1]

130. RE3237 (RE3237C)
   Water + nervonyl coenzyme A ⇌ Coenzyme A + proton + nervonate  (cytosol)
   Genes: fghA [WP_006811306.1] or BH712_RS17620

131. RE3238 (RE3238C)
   11-cis-eicosenoyl-CoA + Water ⇌ Eicosenoic acid + Coenzyme A + proton  (cytosol)
   Genes: BH712_RS17620 or fghA [WP_006811306.1]

132. RE3239 (RE3239C)
   cis-13-docosenoyl-CoA + Water ⇌ Coenzyme A + docosenoic acid (C22:1) + proton  (cytosol)
   Genes: BH712_RS17620 or fghA [WP_006811306.1]

Genes: BH712_RS16485, BH712_RS05460, BH712_RS22035, BH712_RS05470, BH712_RS05450, BH712_RS17000, BH712_RS01560, BH712_RS15710, BH712_RS16950, I6L63_RS08795, BH712_RS00650, WP_032673892.1, BH712_RS17620, fghA